Glycerol degradation via glycerol kinase pathway in Providencia alcalifaciens DSM 30120

Class: Polyol metabolism. Proteins placed by automatic annotation (unreviewed entries).

Sub-pathway: sn-glycerol 3-phosphate from glycerol
Step 1 of 1: glycerol kinase (EC 2.7.1.30). Genes: glpK (PROVALCAL_03611, B6XJQ3)
  glycerol + ATP = sn-glycerol 3-phosphate + ADP + H(+) [RHEA:21644]

Sub-pathway: glycerone phosphate from sn-glycerol 3-phosphate (anaerobic route)
Step 1 of 1: glycerol-3-phosphate dehydrogenase (EC 1.1.5.3). Genes: glpA (PROVALCAL_02073, B6XFE1), glpB (PROVALCAL_02074, B6XFE2)
  a quinone + sn-glycerol 3-phosphate = dihydroxyacetone phosphate + a quinol [RHEA:18977]
